# Viral life cycle - HIV-1 - Streptococcus pluranimalium
KEGG pathway splr03250
Organism: Streptococcus pluranimalium (Prokaryotes > Bacteria > Bacilli > Streptococcus)
Projected from a reference pathway through KEGG orthologs, so not all of it need apply to this organism.
Class: Genetic Information Processing > Information processing in viruses

## Genes
C0J00_07690: peptidylprolyl isomerase [K03767; EC 5.2.1.8]
